Pathway: Lipoic acid metabolism - Bacterioplanes sanyensis
KEGG pathway bsan00785
Organism: Bacterioplanes sanyensis (Prokaryotes > Bacteria > other Gammaproteobacteria > Bacterioplanes)
Derived from the reference map by orthology, which does not show that the pathway is active here.
Class: Metabolism > Metabolism of cofactors and vitamins

Pyruvate oxidation, pyruvate => acetyl-CoA (module M00307, complete in this genome)
1) Pyruvate + Thiamin diphosphate => 2-(alpha-Hydroxyethyl)thiamine diphosphate. Pyruvate + Thiamin diphosphate <=> 2-(alpha-Hydroxyethyl)thiamine diphosphate + CO2 (R00014, EC 1.2.4.1). Catalysed by pyruvate dehydrogenase E1 component: aceE (CHH28_15185).
2) 2-(alpha-Hydroxyethyl)thiamine diphosphate + Enzyme N6-(lipoyl)lysine <=> [Dihydrolipoyllysine-residue acetyltransferase] S-acetyldihydrolipoyllysine + Thiamin diphosphate (R03270, EC 1.2.4.1). Catalysed by pyruvate dehydrogenase E1 component: aceE.
3) [Dihydrolipoyllysine-residue acetyltransferase] S-acetyldihydrolipoyllysine => Acetyl-CoA + Enzyme N6-(dihydrolipoyl)lysine. Acetyl-CoA + Enzyme N6-(dihydrolipoyl)lysine <=> CoA + [Dihydrolipoyllysine-residue acetyltransferase] S-acetyldihydrolipoyllysine (R02569, EC 2.3.1.12). Catalysed by pyruvate dehydrogenase E2 component (dihydrolipoyllysine-residue acetyltransferase): aceF (CHH28_15180).
- Alternative to steps 1-3: Pyruvate => Acetyl-CoA. Pyruvate + CoA + NAD+ <=> Acetyl-CoA + CO2 + NADH + H+ (R00209, EC 1.2.1.104). Catalysed by pyruvate dehydrogenase E1 component: aceE; dihydrolipoyl dehydrogenase: CHH28_08075, lpdA (CHH28_15625); pyruvate dehydrogenase E2 component (dihydrolipoyllysine-residue acetyltransferase): aceF.
4) Enzyme N6-(dihydrolipoyl)lysine <=> Enzyme N6-(lipoyl)lysine. Enzyme N6-(dihydrolipoyl)lysine + NAD+ <=> Enzyme N6-(lipoyl)lysine + NADH + H+ (R07618, EC 1.8.1.4). Catalysed by dihydrolipoyl dehydrogenase: CHH28_08075, lpdA.

Lipoic acid biosynthesis, plants and bacteria, octanoyl-ACP => dihydrolipoyl-E2/H (module M00881, complete in this genome)
1) Octanoyl-[acp] => [Lipoyl-carrier protein E2]-N6-octanoyl-L-lysine. Octanoyl-[acp] + Lipoyl-carrier protein E2 <=> [Lipoyl-carrier protein E2]-N6-octanoyl-L-lysine + Acyl-carrier protein (R12427, EC 2.3.1.181). Catalysed by lipoyl(octanoyl) transferase: CHH28_19490.
2) [Lipoyl-carrier protein E2]-N6-octanoyl-L-lysine => Enzyme N6-(dihydrolipoyl)lysine. [Lipoyl-carrier protein E2]-N6-octanoyl-L-lysine + [Fe-S] cluster scaffold protein carrying a [4Fe-4S]2+ cluster + 2 S-Adenosyl-L-methionine + 2 Reduced [2Fe-2S] ferredoxin + 8 H+ <=> Enzyme N6-(dihydrolipoyl)lysine + [Fe-S] cluster scaffold protein + 2 Hydrogen sulfide + 4 Fe2+ + 2 L-Methionine + 2 5'-Deoxyadenosine + 2 Oxidized [2Fe-2S] ferredoxin (R12423, EC 2.8.1.8). Catalysed by lipoyl synthase: lipA (CHH28_00770).
3) From the substrate of step 1: Octanoyl-[acp] => [Glycine cleavage system H]-N6-octanoyl-L-lysine. Octanoyl-[acp] + Glycine cleavage system H <=> [Glycine cleavage system H]-N6-octanoyl-L-lysine + Acyl-carrier protein (R12428, EC 2.3.1.181). Catalysed by lipoyl(octanoyl) transferase: CHH28_19490.
4) [Glycine cleavage system H]-N6-octanoyl-L-lysine => Dihydrolipoylprotein. [Glycine cleavage system H]-N6-octanoyl-L-lysine + [Fe-S] cluster scaffold protein carrying a [4Fe-4S]2+ cluster + 2 S-Adenosyl-L-methionine + 2 Reduced [2Fe-2S] ferredoxin + 8 H+ <=> Dihydrolipoylprotein + [Fe-S] cluster scaffold protein + 2 Hydrogen sulfide + 4 Fe2+ + 2 L-Methionine + 2 5'-Deoxyadenosine + 2 Oxidized [2Fe-2S] ferredoxin (R12424, EC 2.8.1.8). Catalysed by lipoyl synthase: lipA.

Glycine cleavage system (module M00621, complete in this genome)
1) Glycine + Lipoylprotein <=> [Protein]-S8-aminomethyldihydrolipoyllysine + CO2 (R03425, EC 1.4.4.2). Catalysed by glycine cleavage system P protein (glycine dehydrogenase): gcvP (CHH28_16795).
2) [Protein]-S8-aminomethyldihydrolipoyllysine + Tetrahydrofolate <=> Dihydrolipoylprotein + 5,10-Methylenetetrahydrofolate + Ammonia (R04125, EC 2.1.2.10). Catalysed by glycine cleavage system T protein (aminomethyltransferase): gcvT (CHH28_16785).
3) Dihydrolipoylprotein <=> Lipoylprotein. Dihydrolipoylprotein + NAD+ <=> Lipoylprotein + NADH + H+ (R03815, EC 1.8.1.4). Catalysed by dihydrolipoyl dehydrogenase: CHH28_08075, lpdA.
4) From the substrate of step 2: Glycine + Tetrahydrofolate => Ammonia + 5,10-Methylenetetrahydrofolate. Glycine + Tetrahydrofolate + NAD+ <=> 5,10-Methylenetetrahydrofolate + Ammonia + CO2 + NADH + H+ (R01221, EC 1.4.1.27). Catalysed by glycine cleavage system P protein (glycine dehydrogenase): gcvP; dihydrolipoyl dehydrogenase: CHH28_08075, lpdA; glycine cleavage system T protein (aminomethyltransferase): gcvT; glycine cleavage system H protein: gcvH (CHH28_16790).

Further reactions
- Links Enzyme N6-(dihydrolipoyl)lysine + 2-Methylpropanoyl-CoA and [Dihydrolipoyllysine-residue (2-methylpropanoyl)transferase] S-(2-methylpropanoyl)dihydrolipoyllysine. 2-Methylpropanoyl-CoA + Enzyme N6-(dihydrolipoyl)lysine <=> CoA + [Dihydrolipoyllysine-residue (2-methylpropanoyl)transferase] S-(2-methylpropanoyl)dihydrolipoyllysine (R02662, EC 2.3.1.168). Catalysed by 2-oxoisovalerate dehydrogenase E2 component (dihydrolipoyl transacylase): CHH28_12095.
- Links Enzyme N6-(dihydrolipoyl)lysine + (S)-2-Methylbutanoyl-CoA and [Dihydrolipoyllysine-residue (2-methylpropanoyl)transferase] S-(2-methylbutanoyl)dihydrolipoyllysine. (S)-2-Methylbutanoyl-CoA + Enzyme N6-(dihydrolipoyl)lysine <=> CoA + [Dihydrolipoyllysine-residue (2-methylpropanoyl)transferase] S-(2-methylbutanoyl)dihydrolipoyllysine (R03174, EC 2.3.1.168). Catalysed by 2-oxoisovalerate dehydrogenase E2 component (dihydrolipoyl transacylase): CHH28_12095.
- Links Enzyme N6-(dihydrolipoyl)lysine + 3-Methylbutanoyl-CoA and [Dihydrolipoyllysine-residue (2-methylpropanoyl)transferase] S-(3-methylbutanoyl)dihydrolipoyllysine. 3-Methylbutanoyl-CoA + Enzyme N6-(dihydrolipoyl)lysine <=> CoA + [Dihydrolipoyllysine-residue (2-methylpropanoyl)transferase] S-(3-methylbutanoyl)dihydrolipoyllysine (R04097, EC 2.3.1.168). Catalysed by 2-oxoisovalerate dehydrogenase E2 component (dihydrolipoyl transacylase): CHH28_12095.
- 2-Oxoglutarate + Thiamin diphosphate => 3-Carboxy-1-hydroxypropyl-ThPP. 2-Oxoglutarate + Thiamin diphosphate <=> 3-Carboxy-1-hydroxypropyl-ThPP + CO2 (R00621, EC 1.2.4.2). Catalysed by 2-oxoglutarate dehydrogenase E1 component: CHH28_15635.
- 3-Carboxy-1-hydroxypropyl-ThPP + Enzyme N6-(lipoyl)lysine <=> [Dihydrolipoyllysine-residue succinyltransferase] S-succinyldihydrolipoyllysine + Thiamin diphosphate (R03316, EC 1.2.4.2). Catalysed by 2-oxoglutarate dehydrogenase E1 component: CHH28_15635.
- Links Thiamin diphosphate + 3-Methyl-2-oxobutanoic acid and 2-Methyl-1-hydroxypropyl-ThPP. 3-Methyl-2-oxobutanoic acid + Thiamin diphosphate <=> 2-Methyl-1-hydroxypropyl-ThPP + CO2 (R07599, EC 1.2.4.4). Catalysed by 2-oxoisovalerate dehydrogenase E1 component subunit alpha: pdhA (CHH28_12085); 2-oxoisovalerate dehydrogenase E1 component subunit beta: CHH28_12090.
- Links 2-Methyl-1-hydroxypropyl-ThPP + Enzyme N6-(lipoyl)lysine and Thiamin diphosphate + [Dihydrolipoyllysine-residue (2-methylpropanoyl)transferase] S-(2-methylpropanoyl)dihydrolipoyllysine. 2-Methyl-1-hydroxypropyl-ThPP + Enzyme N6-(lipoyl)lysine <=> [Dihydrolipoyllysine-residue (2-methylpropanoyl)transferase] S-(2-methylpropanoyl)dihydrolipoyllysine + Thiamin diphosphate (R07600, EC 1.2.4.4). Catalysed by 2-oxoisovalerate dehydrogenase E1 component subunit alpha: pdhA; 2-oxoisovalerate dehydrogenase E1 component subunit beta: CHH28_12090.
- Links Thiamin diphosphate + 4-Methyl-2-oxopentanoate and 3-Methyl-1-hydroxybutyl-ThPP. 4-Methyl-2-oxopentanoate + Thiamin diphosphate <=> 3-Methyl-1-hydroxybutyl-ThPP + CO2 (R07601, EC 1.2.4.4). Catalysed by 2-oxoisovalerate dehydrogenase E1 component subunit alpha: pdhA; 2-oxoisovalerate dehydrogenase E1 component subunit beta: CHH28_12090.
- Links 3-Methyl-1-hydroxybutyl-ThPP + Enzyme N6-(lipoyl)lysine and Thiamin diphosphate + [Dihydrolipoyllysine-residue (2-methylpropanoyl)transferase] S-(3-methylbutanoyl)dihydrolipoyllysine. 3-Methyl-1-hydroxybutyl-ThPP + Enzyme N6-(lipoyl)lysine <=> [Dihydrolipoyllysine-residue (2-methylpropanoyl)transferase] S-(3-methylbutanoyl)dihydrolipoyllysine + Thiamin diphosphate (R07602, EC 1.2.4.4). Catalysed by 2-oxoisovalerate dehydrogenase E1 component subunit alpha: pdhA; 2-oxoisovalerate dehydrogenase E1 component subunit beta: CHH28_12090.
- Links Thiamin diphosphate + (S)-3-Methyl-2-oxopentanoic acid and 2-Methyl-1-hydroxybutyl-ThPP. (S)-3-Methyl-2-oxopentanoic acid + Thiamin diphosphate <=> 2-Methyl-1-hydroxybutyl-ThPP + CO2 (R07603, EC 1.2.4.4). Catalysed by 2-oxoisovalerate dehydrogenase E1 component subunit alpha: pdhA; 2-oxoisovalerate dehydrogenase E1 component subunit beta: CHH28_12090.
- Links 2-Methyl-1-hydroxybutyl-ThPP + Enzyme N6-(lipoyl)lysine and Thiamin diphosphate + [Dihydrolipoyllysine-residue (2-methylpropanoyl)transferase] S-(2-methylbutanoyl)dihydrolipoyllysine. 2-Methyl-1-hydroxybutyl-ThPP + Enzyme N6-(lipoyl)lysine <=> [Dihydrolipoyllysine-residue (2-methylpropanoyl)transferase] S-(2-methylbutanoyl)dihydrolipoyllysine + Thiamin diphosphate (R07604, EC 1.2.4.4). Catalysed by 2-oxoisovalerate dehydrogenase E1 component subunit alpha: pdhA; 2-oxoisovalerate dehydrogenase E1 component subunit beta: CHH28_12090.
- [Dihydrolipoyllysine-residue succinyltransferase] S-glutaryldihydrolipoyllysine => Enzyme N6-(dihydrolipoyl)lysine + Glutaryl-CoA. Glutaryl-CoA + Enzyme N6-(dihydrolipoyl)lysine <=> CoA + [Dihydrolipoyllysine-residue succinyltransferase] S-glutaryldihydrolipoyllysine (R02571, EC 2.3.1.61). Catalysed by 2-oxoglutarate dehydrogenase E2 component (dihydrolipoamide succinyltransferase): CHH28_15630.
- [Dihydrolipoyllysine-residue succinyltransferase] S-succinyldihydrolipoyllysine => Succinyl-CoA + Enzyme N6-(dihydrolipoyl)lysine. Succinyl-CoA + Enzyme N6-(dihydrolipoyl)lysine <=> CoA + [Dihydrolipoyllysine-residue succinyltransferase] S-succinyldihydrolipoyllysine (R02570, EC 2.3.1.61). Catalysed by 2-oxoglutarate dehydrogenase E2 component (dihydrolipoamide succinyltransferase): CHH28_15630.

Modules complete in this genome
- Glycine cleavage system (M00621)
- Pyruvate oxidation, pyruvate => acetyl-CoA (M00307)
- Lipoic acid biosynthesis, plants and bacteria, octanoyl-ACP => dihydrolipoyl-E2/H (M00881)
